Pathway: Sphingolipid metabolism - Phaeobacter piscinae
KEGG pathway ppic00600
Organism: Phaeobacter piscinae (Prokaryotes > Bacteria > Alphaproteobacteria > Phaeobacter)
The steps and any description are KEGG's general ones. This genome's genes are matched to them by orthology.
Class: Metabolism > Lipid metabolism

## Reactions
Digalactosylceramide => Galactosylceramide. Digalactosylceramide + H2O <=> Galactosylceramide + D-Galactose (R04019, EC 3.2.1.22). Catalysed by alpha-galactosidase: PhaeoP14_00659.
alpha-D-Galactosyl-(1->4)-beta-D-galactosyl-(1->4)-beta-D-glucosyl-(1<->1)-ceramide => Lactosylceramide. alpha-D-Galactosyl-(1->4)-beta-D-galactosyl-(1->4)-beta-D-glucosyl-(1<->1)-ceramide + H2O <=> D-Galactose + Lactosylceramide (R03618, EC 3.2.1.22). Catalysed by alpha-galactosidase: PhaeoP14_00659.
